Pathway: Glyoxylate and dicarboxylate metabolism - Micromonospora cynarisoli HUAS LYJ1
KEGG pathway mcyn00630
Organism: Micromonospora cynarisoli HUAS LYJ1
Derived from the reference map by orthology, which does not show that the pathway is active here.
Only part of this genome's gene assignments is listed here.
Class: Metabolism > Carbohydrate metabolism

[Reactions]
Glycine => Ammonia. Glycine + Tetrahydrofolate + NAD+ <=> 5,10-Methylenetetrahydrofolate + Ammonia + CO2 + NADH + H+ (R01221, EC 1.4.1.27). Catalysed by dihydrolipoyl dehydrogenase: lpdA (Q2K16_11770); glycine cleavage system T protein (aminomethyltransferase): gcvT (Q2K16_11755).
Isocitrate => Glyoxylate. Isocitrate <=> Succinate + Glyoxylate (R00479, EC 4.1.3.1). Catalysed by isocitrate/methylisocitrate lyase: aceA (Q2K16_08060).
Acetate => Acetyl-CoA. ATP + Acetate + CoA <=> AMP + Diphosphate + Acetyl-CoA (R00235, EC 6.2.1.1). Catalysed by acetyl-CoA synthetase: acs (Q2K16_22950).
